Penicillin and cephalosporin biosynthesis - Actinoalloteichus hoggarensis
KEGG pathway ahg00311
Organism: Actinoalloteichus hoggarensis (Prokaryotes > Bacteria > Actinomycetota > Actinoalloteichus)
Genes are placed on KEGG's reference pathway by orthology. The organism may not use every step.
Class: Metabolism > Biosynthesis of other secondary metabolites

Reactions:
- Cephalosporin C => Deacetylcephalosporin C. Cephalosporin C + H2O <=> Deacetylcephalosporin C + Acetate (R03062, EC 3.1.1.41). Catalysed by cephalosporin-C deacetylase: axeA (AHOG_17940).
- Penicillin => Penicilloic acid. Penicillin + H2O <=> Penicilloic acid (R06363, EC 3.5.2.6). Catalysed by beta-lactamase class A: penP (AHOG_17515), penPC (AHOG_04020), blaB (AHOG_04030), AHOG_13710.
